MapMan bin: Protein biosynthesis > organelle machinery > mitochondrial ribosome > large ribosomal subunit proteome > component mtRPL19
Species: Lolium perenne
Database: MapMan bin assignment (PLAZA 5.0)
Identifier: 17.7.1.1.18
Parent bin: Protein biosynthesis > organelle machinery > mitochondrial ribosome > large ribosomal subunit proteome

Genes assigned to this bin (1):
- V3.Lp_chr4_0G12388
